Organism: Streptomyces mesophilus. Proteins placed by automatic annotation (unreviewed entries).

Member: D-alanine--D-alanine ligase (EC 6.3.2.4). Genes: vanA (G6045_03250, A0A6G4XBE9), ddl (G6045_15785, A0A6G4XI72)
  2 D-alanine + ATP = D-alanyl-D-alanine + ADP + phosphate + H(+) [RHEA:11224]
Member: UDP-N-acetylmuramate dehydrogenase (EC 1.3.1.98). Genes: murB (G6045_11420, A0A6G4XFU1)
  UDP-N-acetyl-alpha-D-muramate + NADP(+) = UDP-N-acetyl-3-O-(1-carboxyvinyl)-alpha-D-glucosamine + NADPH + H(+) [RHEA:12248]
Member: UDP-N-acetylmuramoyl-L-alanine--D-glutamate ligase (EC 6.3.2.9). Genes: murD (G6045_31235, A0A6G4XRM8)
  UDP-N-acetyl-alpha-D-muramoyl-L-alanine + D-glutamate + ATP = UDP-N-acetyl-alpha-D-muramoyl-L-alanyl-D-glutamate + ADP + phosphate + H(+) [RHEA:16429]
Member: UDP-N-acetylglucosamine 1-carboxyvinyltransferase (EC 2.5.1.7). Genes: murA (G6045_13875, A0A6G4XGR1)
  phosphoenolpyruvate + UDP-N-acetyl-alpha-D-glucosamine = UDP-N-acetyl-3-O-(1-carboxyvinyl)-alpha-D-glucosamine + phosphate [RHEA:18681]
Member: UDP-N-acetylmuramate--L-alanine ligase (EC 6.3.2.8). Genes: murC (G6045_15980, A0A6G4XHV4)
  UDP-N-acetyl-alpha-D-muramate + L-alanine + ATP = UDP-N-acetyl-alpha-D-muramoyl-L-alanine + ADP + phosphate + H(+) [RHEA:23372]
Member: UDP-N-acetylmuramoyl-L-alanyl-D-glutamate--2,6-diaminopimelate ligase (EC 6.3.2.13). Genes: murE (G6045_19165, A0A6G4XKR1), murE (G6045_31220, A0A6G4XRA7)
  UDP-N-acetyl-alpha-D-muramoyl-L-alanyl-D-glutamate + meso-2,6-diaminopimelate + ATP = UDP-N-acetyl-alpha-D-muramoyl-L-alanyl-gamma-D-glutamyl-meso-2,6-diaminopimelate + ADP + phosphate + H(+) [RHEA:23676]
Member: UDP-N-acetylmuramoyl-tripeptide--D-alanyl-D-alanine ligase (EC 6.3.2.10). Genes: murF (G6045_03240, A0A6G4XAX5), murF (G6045_31225, A0A6G4XR79)
  D-alanyl-D-alanine + UDP-N-acetyl-alpha-D-muramoyl-L-alanyl-gamma-D-glutamyl-meso-2,6-diaminopimelate + ATP = UDP-N-acetyl-alpha-D-muramoyl-L-alanyl-gamma-D-glutamyl-meso-2,6-diaminopimeloyl-D-alanyl-D-alanine + ADP + phosphate + H(+) [RHEA:28374]
Member: phospho-N-acetylmuramoyl-pentapeptide-transferase (EC 2.7.8.13). Genes: mraY (G6045_31230, A0A6G4XTG2)
  UDP-N-acetyl-alpha-D-muramoyl-L-alanyl-gamma-D-glutamyl-meso-2,6-diaminopimeloyl-D-alanyl-D-alanine + di-trans,octa-cis-undecaprenyl phosphate = di-trans,octa-cis-undecaprenyl diphospho-N-acetyl-alpha-D-muramoyl-L-alanyl-D-glutamyl-meso-2,6-diaminopimeloyl-D-alanyl-D-alanine + UMP [RHEA:28386]
Member: undecaprenyldiphospho-muramoylpentapeptide beta-N-acetylglucosaminyltransferase (EC 2.4.1.227). Genes: murG (G6045_10810, A0A6G4XHG4), murG (G6045_31245, A0A6G4XTJ7)
  di-trans,octa-cis-undecaprenyl diphospho-N-acetyl-alpha-D-muramoyl-L-alanyl-D-glutamyl-meso-2,6-diaminopimeloyl-D-alanyl-D-alanine + UDP-N-acetyl-alpha-D-glucosamine = di-trans,octa-cis-undecaprenyl diphospho-[N-acetyl-alpha-D-glucosaminyl-(1->4)]-N-acetyl-alpha-D-muramoyl-L-alanyl-D-glutamyl-meso-2,6-diaminopimeloyl-D-alanyl-D-alanine + UDP + H(+) [RHEA:31227]
Member: lipid II isoglutaminyl synthase (glutamine-hydrolyzing) (EC 6.3.5.13); glutaminase (EC 3.5.1.2). Genes: gatD (G6045_24195, A0A6G4XMG0)
  beta-D-GlcNAc-(1->4)-Mur2Ac(oyl-L-Ala-gamma-D-Glu-L-Lys-D-Ala-D-Ala)-di-trans,octa-cis-undecaprenyl diphosphate + L-glutamine + ATP + H2O = beta-D-GlcNAc-(1->4)-Mur2Ac(oyl-L-Ala-D-isoglutaminyl-L-Lys-D-Ala-D-Ala)-di-trans,octa-cis-undecaprenyl diphosphate + L-glutamate + ADP + phosphate + H(+) [RHEA:57928]
  L-glutamine + H2O = L-glutamate + NH4(+) [RHEA:15889]
Member: lipid II isoglutaminyl synthase (glutamine-hydrolyzing) (EC 6.3.5.13). Genes: murT (G6045_24200, A0A6G4XMD5)
  beta-D-GlcNAc-(1->4)-Mur2Ac(oyl-L-Ala-gamma-D-Glu-L-Lys-D-Ala-D-Ala)-di-trans,octa-cis-undecaprenyl diphosphate + L-glutamine + ATP + H2O = beta-D-GlcNAc-(1->4)-Mur2Ac(oyl-L-Ala-D-isoglutaminyl-L-Lys-D-Ala-D-Ala)-di-trans,octa-cis-undecaprenyl diphosphate + L-glutamate + ADP + phosphate + H(+) [RHEA:57928]
  beta-D-GlcNAc-(1->4)-Mur2Ac(oyl-L-Ala-gamma-D-O-P-Glu-L-Lys-D-Ala-D-Ala)-di-trans,octa-cis-undecaprenyl diphosphate + NH4(+) = beta-D-GlcNAc-(1->4)-Mur2Ac(oyl-L-Ala-D-isoglutaminyl-L-Lys-D-Ala-D-Ala)-di-trans,octa-cis-undecaprenyl diphosphate + phosphate + H(+) [RHEA:57932]
  beta-D-GlcNAc-(1->4)-Mur2Ac(oyl-L-Ala-gamma-D-Glu-L-Lys-D-Ala-D-Ala)-di-trans,octa-cis-undecaprenyl diphosphate + ATP = beta-D-GlcNAc-(1->4)-Mur2Ac(oyl-L-Ala-gamma-D-O-P-Glu-L-Lys-D-Ala-D-Ala)-di-trans,octa-cis-undecaprenyl diphosphate + ADP [RHEA:59488]
Other members. Genes: G6045_09050 (A0A6G4XE28), G6045_08975 (A0A6G4XF48), G6045_07685 (A0A6G4XFD1), G6045_13175 (A0A6G4XGD6), G6045_13660 (A0A6G4XGM0), G6045_16950 (A0A6G4XIG5), G6045_13665 (A0A6G4XIQ2), G6045_16990 (A0A6G4XJD6), G6045_26180 (A0A6G4XNI7), G6045_27590 (A0A6G4XRH7), G6045_33085 (A0A6G4XS85), G6045_37545 (A0A6G4XXB0)

Pathway: peptidoglycan biosynthesis (cell wall biogenesis) in Streptomyces mesophilus.
